Secondary metabolism > terpenoids > mevalonate pathway > acetyl-CoA C-acyltransferase
Solanum lycopersicum, MapMan bin assignment (MapMan store resource 539)

Identifier: 9.1.1.1
Parent bin: Secondary metabolism > terpenoids > mevalonate pathway

Genes assigned to this bin (3):
- ACAT1 (acetyl-CoA C-acetyltranferase 1)
- ACAT2 (acetyl-CoA C-acetyltranferase 2)
- ACAT3 (acetyl-CoA C-acetyltranferase 3)
